Lipopolysaccharide Biosynthesis / Recycling in Lutibaculum baratangense AMV1
Subsystem of EMBL GEMs Lutibaculum baratangense AMV1, a genome-scale metabolic model of Lutibaculum baratangense AMV1. It holds 47 reactions and 19 genes.
The model file names no subsystems; reactions are grouped by the subsystem or pathway that their identifiers have in BiGG, VMH, KEGG or MetaCyc, so a group may be only a fragment of its pathway.

reaction | equation | compartment | EC | gene rule | PMID
3-deoxy -D-manno-octulosonic -acid 8-phosphate synthase | D-Arabinose 5-phosphate + H2O + Phosphoenolpyruvate → 3-Deoxy-D-manno-octulosonate 8-phosphate + Phosphate | cytosol | 2.5.1.55 | WP_040485722.1 | -
3-deoxy-manno-octulosonate-8-phosphatase | H2O + 3-Deoxy-D-manno-octulosonate 8-phosphate → 3-Deoxy-D-manno-2-octulosonate + Phosphate | cytosol | 3.1.3.45 | - | -
3-deoxy-manno-octulosonate cytidylyltransferase | CTP + 3-Deoxy-D-manno-2-octulosonate → CMP-3-deoxy-D-manno-octulosonate + Diphosphate | cytosol | 2.7.7.38 | WP_081718439.1 | -
3-deoxy-D-manno-octulosonic acid transferase | CMP-3-deoxy-D-manno-octulosonate + 2,3,2'3'-Tetrakis(beta-hydroxymyristoyl)-D-glucosaminyl-1,6-beta-D-glucosamine 1,4'-bisphosphate → CMP + H+ + KDO-lipid IV(A) | cytosol | 2.4.99.12 | WP_023432409.1 | -
3-deoxy-D-manno-octulosonic acid transferase | CMP-3-deoxy-D-manno-octulosonate + KDO-lipid IV(A) → CMP + H+ + KDO(2)-lipid IV(A) | cytosol | 2.4.99.13 | WP_023432409.1 | -
Endotoxin Synthesis (lauroyl transferase) | Dodecanoyl-ACP (n-C12:0ACP) + KDO(2)-lipid IV(A) → Acyl carrier protein + KDO(2)-lipid IV(A) with laurate | cytosol | 2.3.1.241 | WP_081718530.1 | -
UDP-N-acetylglucosamine acyltransferase | (R)-3-Hydroxytetradecanoyl-[acyl-carrier protein] + UDP-N-acetyl-D-glucosamine ⇌ Acyl carrier protein + UDP-3-O-(3-hydroxytetradecanoyl)-N-acetylglucosamine | cytosol | 2.3.1.129 | WP_023433659.1 or (WP_023430370.1 and WP_023433659.1) | -
UDP-2-N-acetylglucose-2,3-diamine acyltransferase | (R)-3-Hydroxytetradecanoyl-[acyl-carrier protein] + UDP-2-N-acetylglucose-2,3-diamine ⇌ Acyl carrier protein + H+ + UDP-3-N-(3-hydroxytetradecanoyl)-2-N-acetylglucosediamine | cytosol | - | WP_023433659.1 | -
UDP-3-N-2-N-acetylglucosediamine deacetylase | H2O + UDP-3-N-(3-hydroxytetradecanoyl)-2-N-acetylglucosediamine → Acetate + UDP-3-N-(3-hydroxytetradecanoyl)-glucose-2,3-diamine | cytosol | - | - | -
UDP-3-N-(3-hydroxymyristoyl)glucosediamine 2-N-acyltransferase | (R)-3-Hydroxytetradecanoyl-[acyl-carrier protein] + UDP-3-N-(3-hydroxytetradecanoyl)-glucose-2,3-diamine → Acyl carrier protein + H+ + UDP-2,3-bis(3-hydroxytetradecanoyl)glucosediamine | cytosol | - | WP_040485976.1 | -
Lipid A disaccaride synthase (glucosediaminyl) | 2,3-Bis(3-hydroxytetradecanoyl)-beta-D-glucosediamine 1-phosphate + UDP-2,3-bis(3-hydroxytetradecanoyl)glucosediamine → H+ + UDP + Lipid A Disaccharide (glucosediaminyl) | cytosol | - | WP_023433661.1 | -
Tetraacyldisaccharide 4'kinase (glucosediaminyl) | ATP + Lipid A Disaccharide (glucosediaminyl) → ADP + H+ + 2,3,2'3'-Tetrakis(beta-hydroxymyristoyl)-D-glucosaminyl-1,6-beta-D-glucosediaminyl 1,4'-bisphosphate | cytosol | - | WP_023432410.1 | -
3-deoxy-D-manno-octulosonic acid transferase (glucosediaminyl) | CMP-3-deoxy-D-manno-octulosonate + 2,3,2'3'-Tetrakis(beta-hydroxymyristoyl)-D-glucosaminyl-1,6-beta-D-glucosediaminyl 1,4'-bisphosphate → CMP + H+ + KDO-lipid IV(A) (glucosediaminyl) | cytosol | - | WP_023432409.1 | -
3-deoxy-D-manno-octulosonic acid transferase (glucosediaminyl) | CMP-3-deoxy-D-manno-octulosonate + KDO-lipid IV(A) (glucosediaminyl) → CMP + H+ + KDO(2)-lipid IV(A) (glucosediaminyl) | cytosol | - | WP_023432409.1 | -
Endotoxin Synthesis (lauroyl transferase) (glucosediaminyl) | Dodecanoyl-ACP (n-C12:0ACP) + KDO(2)-lipid IV(A) (glucosediaminyl) → Acyl carrier protein + KDO(2)-lipid IV(A) with laurate (glucosediaminyl) | cytosol | - | WP_081718530.1 | -
Endotoxin Synthesis (myristoyl transferase) (glucosediaminyl) | Myristoyl-ACP (n-C14:0ACP) + KDO(2)-lipid IV(A) with laurate (glucosediaminyl) → Acyl carrier protein + KDO(2)-lipid (A) (glucosediaminyl) | cytosol | - | - | -
Heptosyltransferase I (LPS core synthesis) (glucosediaminyl) | ADP-L-glycero-D-manno-heptose + KDO(2)-lipid (A) (glucosediaminyl) → ADP + H+ + Heptosyl-kdo2-lipidA (glucosediaminyl) | cytosol | - | - | -
Heptosyltransferase II (LPS core synthesis) (glucosediaminyl) | ADP-L-glycero-D-manno-heptose + Heptosyl-kdo2-lipidA (glucosediaminyl) → ADP + H+ + Heptosyl-heptosyl-kdo2-lipidA (glucosediaminyl) | cytosol | - | - | -
Glucosyltransferase (LPS core synthesis) (glucosediamine) (glucosyl-(1->4Hep1)-heptosyl-(1->3)-heptosyl-(1->5)-kdo2-lipidA) | UDPglucose + Heptosyl-heptosyl-kdo2-lipidA (glucosediaminyl) → H+ + UDP + Glucosyl-heptosyl-heptosyl-kdo2-lipidA (glucosediamine) | cytosol | - | WP_023433705.1 | -
Heptosyltransferase (LPS core synthesis) (glucosediamine) (heptosyl-(1->3Hep2)-glucosyl-(1->4Hep1)-heptosyl-(1->3)-heptosyl-(1->5)-kdo2-lipidA) | ADP-L-glycero-D-manno-heptose + Glucosyl-heptosyl-heptosyl-kdo2-lipidA (glucosediamine) → ADP + H+ + Heptosyl-glucosyl-heptosyl-heptosyl-kdo2-lipidA (glucosediamine) | cytosol | - | - | -
Geobacter metallireucens modelified lipid A transport via ABC system (periplasm) | ATP [cytosol] + H2O [cytosol] + Heptosyl-glucosyl-heptosyl-heptosyl-kdo2-lipidA (glucosediamine) [cytosol] → ADP [cytosol] + H+ [cytosol] + Phosphate [cytosol] + Heptosyl-glucosyl-heptosyl-heptosyl-kdo2-lipidA (glucosediamine) [periplasm] | several | - | WP_081718486.1 | -
4-amino-4-deoxy-L-arabinotransferase (LPS lipid A modification, periplasmic face of membrane)) | Undecaprenyl phosphate-4-amino-4-deoxy-L-arabinose + Heptosyl-glucosyl-heptosyl-heptosyl-kdo2-lipidA (glucosediamine) → Undecaprenyl phosphate + 4-Amino-4-deoxy-L-arabinose modified core oligosaccharide lipid A (G. metallireducens, variant 2) | periplasm | - | WP_023431602.1 | -
G. metallireducens core lipid A transport via ABC system (periplasm to extracellular) | ATP [cytosol] + H2O [cytosol] + 4-Amino-4-deoxy-L-arabinose modified core oligosaccharide lipid A (G. metallireducens, variant 2) [periplasm] → ADP [cytosol] + H+ [cytosol] + Phosphate [cytosol] + 4-Amino-4-deoxy-L-arabinose modified core oligosaccharide lipid A (G. metallireducens, variant 2) [extracellular space] | several | - | - | -
Undecaprenyl phosphate transport (cytoplasm to periplasm) | Undecaprenyl phosphate [periplasm] → Undecaprenyl phosphate [cytosol] | several | - | - | -
Galactosyltransferase LPS O antigen biosynthesis | Undecaprenyl phosphate + UDPgalactose → UMP + Undecaprenyl-diphosphate-galactose | cytosol | - | - | -
Rhamnosyl transferase LPS O antigen biosynthesis | DTDP-L-rhamnose + Undecaprenyl-diphosphate-galactose → DTDP + H+ + Undecaprenyl-diphosphate-galactose-rhamnose | cytosol | - | - | -
Mannosyl transferase LPS O antigen biosynthesis | GDP-D-mannose + Undecaprenyl-diphosphate-galactose-rhamnose → GDP + H+ + Undecaprenyl-diphosphate-galactose-rhamnose-mannose | cytosol | - | - | -
Abequosyl transferase LPS O antigen biosynthesis | Undecaprenyl-diphosphate-galactose-rhamnose-mannose + CDP-abequose → CDP + H+ + Undecaprenyl diphosphate galactose-rhamnose-mannose-abequose | cytosol | - | - | -
UDP-N-2,N-3-di-(3-hydroxyacyl)glucosediamine pyrophosphatase | H2O + UDP-2,3-bis(3-hydroxytetradecanoyl)glucosediamine → 2 H+ + UMP + 2,3-Bis(3-hydroxytetradecanoyl)-beta-D-glucosediamine 1-phosphate | cytosol | - | WP_023432812.1 | -
UDP-3-O-acetylglucosamine deacetylase | H2O + UDP-3-O-(3-hydroxytetradecanoyl)-N-acetylglucosamine → Acetate + UDP-3-O-(3-hydroxytetradecanoyl)-D-glucosamine | cytosol | 3.5.1.108 | WP_023430460.1 | -
UDP-3-O-(3-hydroxymyristoyl)glucosamine acyltransferase | (R)-3-Hydroxytetradecanoyl-[acyl-carrier protein] + UDP-3-O-(3-hydroxytetradecanoyl)-D-glucosamine → Acyl carrier protein + H+ + UDP-2,3-bis(3-hydroxytetradecanoyl)glucosamine | cytosol | 2.3.1.191 | WP_040485976.1 | -
Lipid A disaccaride synthase | 2,3-Bis(3-hydroxytetradecanoyl)-beta-D-glucosaminyl 1-phosphate + UDP-2,3-bis(3-hydroxytetradecanoyl)glucosamine → H+ + Lipid A Disaccharide + UDP | cytosol | 2.4.1.182 | WP_023433661.1 | -
Tetraacyldisaccharide 4'kinase | ATP + Lipid A Disaccharide → ADP + H+ + 2,3,2'3'-Tetrakis(beta-hydroxymyristoyl)-D-glucosaminyl-1,6-beta-D-glucosamine 1,4'-bisphosphate | cytosol | 2.7.1.130 | WP_023432410.1 | -
UDP-sugar hydrolase | H2O + UDP-2,3-bis(3-hydroxytetradecanoyl)glucosamine → 2 H+ + 2,3-Bis(3-hydroxytetradecanoyl)-beta-D-glucosaminyl 1-phosphate + UMP | cytosol | 3.6.1.54 | WP_023432812.1 | -
Endotoxin Synthesis (myristoyl transferase) | KDO(2)-lipid IV(A) with laurate + Myristoyl-ACP (n-C14:0ACP) → Acyl carrier protein + KDO(2)-lipid (A) | cytosol | 2.3.1.243 | - | -
Lipid A transport via ABC system (periplasm) | ATP [cytosol] + H2O [cytosol] + KDO(2)-lipid (A) [cytosol] → ADP [cytosol] + H+ [cytosol] + Phosphate [cytosol] + KDO(2)-lipid (A) [periplasm] | several | - | WP_023431092.1 or WP_081718486.1 | -
Lipid A transport via vector (periplasm to extracellular) | KDO(2)-lipid (A) [periplasm] → KDO(2)-lipid (A) [extracellular space] | several | - | - | -
Sedoheptulose 7-phosphate isomerase | Sedoheptulose 7-phosphate → D-Glycero-D-manno-heptose 7-phosphate | cytosol | 5.3.1.28 | - | -
D-glycero-D-manno-heptose 7-phosphate kinase | ATP + D-Glycero-D-manno-heptose 7-phosphate → ADP + D-Glycero-D-manno-heptose 1,7-bisphosphate + H+ | cytosol | - | - | -
D-glycero-D-manno-heptose 1,7-bisphosphate phosphatase | D-Glycero-D-manno-heptose 1,7-bisphosphate + H2O → D-Glycero-D-manno-heptose 1-phosphate + Phosphate | cytosol | - | WP_023433646.1 | -
D-glycero-D-manno-hepose 1-phosphate adenyltransferase | ATP + D-Glycero-D-manno-heptose 1-phosphate + H+ → ADP-D-glycero-D-manno-heptose + Diphosphate | cytosol | 2.7.7.70 | - | -
ADP-D-glycero-D-manno-heptose epimerase | ADP-D-glycero-D-manno-heptose → ADP-L-glycero-D-manno-heptose | cytosol | 5.1.3.20 | - | -
UDP-N-acetylglucosamine 3-dehydrogenase, NAD-dependent | NAD+ + UDP-N-acetyl-D-glucosamine ⇌ H+ + NADH + UDP-2-acetamido-2-deoxy-alpha-D-ribo-hexopyranos-3-ulose | cytosol | - | WP_040485105.1 | -
UDP-2-acetamido-2-deoxy-alpha-D-ribo-hexopyranos-3-ulose 3-aminotransferase | L-Glutamate + UDP-2-acetamido-2-deoxy-alpha-D-ribo-hexopyranos-3-ulose ⇌ 2-Oxoglutarate + UDP-2-N-acetylglucose-2,3-diamine | cytosol | - | WP_023433233.1 | -
UDP-4''-ketopentose:UDP-4-amino-4-deoxy-L-arabinose aminotransferase | L-Glutamate + UDP-4-keto-pyranose ⇌ 2-Oxoglutarate + Uridine 5''-diphospho-{beta}-4-deoxy-4-amino-L-arabinose | cytosol | 2.6.1.87 | WP_023433236.1 | -
UDP-glucuronate C-4'' decarboxylase | NAD+ + UDP-D-glucuronate → CO2 + NADH + UDP-4-keto-pyranose | cytosol | 1.1.1.305 | - | -
Transport (cytoplasm to periplasm) | Undecaprenyl phosphate-4-amino-4-deoxy-L-arabinose [cytosol] → Undecaprenyl phosphate-4-amino-4-deoxy-L-arabinose [periplasm] | several | - | - | -